Amino sugar and nucleotide sugar metabolism - Celeribacter marinus
KEGG pathway cmar00520
Organism: Celeribacter marinus (Prokaryotes > Bacteria > Alphaproteobacteria > Celeribacter)
The steps and any description are KEGG's general ones. This genome's genes are matched to them by orthology.
Class: Metabolism > Glycan biosynthesis and metabolism

UDP-MurNAc biosynthesis, Fru-6P => UDP-MurNAc (module M00995, complete in this genome)
Step 1: D-Fructose 6-phosphate => D-Glucosamine 6-phosphate. L-Glutamine + D-Fructose 6-phosphate <=> L-Glutamate + D-Glucosamine 6-phosphate (R00768, EC 2.6.1.16). Catalysed by glutamine---fructose-6-phosphate transaminase (isomerizing): IMCC12053_2440.
Step 2: D-Glucosamine 6-phosphate <=> alpha-D-Glucosamine 1-phosphate. alpha-D-Glucosamine 1-phosphate <=> D-Glucosamine 6-phosphate (R02060, EC 5.4.2.10). Catalysed by phosphoglucosamine mutase: IMCC12053_2462.
Step 3: alpha-D-Glucosamine 1-phosphate => N-Acetyl-alpha-D-glucosamine 1-phosphate. Acetyl-CoA + alpha-D-Glucosamine 1-phosphate <=> CoA + N-Acetyl-alpha-D-glucosamine 1-phosphate (R05332, EC 2.3.1.157). Catalysed by bifunctional UDP-N-acetylglucosamine pyrophosphorylase / glucosamine-1-phosphate N-acetyltransferase: IMCC12053_2439.
Step 4: N-Acetyl-alpha-D-glucosamine 1-phosphate => UDP-N-acetyl-alpha-D-glucosamine. UTP + N-Acetyl-alpha-D-glucosamine 1-phosphate <=> Diphosphate + UDP-N-acetyl-alpha-D-glucosamine (R00416, EC 2.7.7.23). Catalysed by bifunctional UDP-N-acetylglucosamine pyrophosphorylase / glucosamine-1-phosphate N-acetyltransferase: IMCC12053_2439.
Step 5: UDP-N-acetyl-alpha-D-glucosamine => UDP-N-acetyl-3-(1-carboxyvinyl)-D-glucosamine. Phosphoenolpyruvate + UDP-N-acetyl-alpha-D-glucosamine <=> UDP-N-acetyl-3-(1-carboxyvinyl)-D-glucosamine + Orthophosphate (R00660, EC 2.5.1.7). Catalysed by UDP-N-acetylglucosamine 1-carboxyvinyltransferase: IMCC12053_2894.
Step 6: UDP-N-acetyl-3-(1-carboxyvinyl)-D-glucosamine => UDP-N-acetylmuramate. UDP-N-acetylmuramate + NAD+ <=> UDP-N-acetyl-3-(1-carboxyvinyl)-D-glucosamine + NADH + H+ (R03191, EC 1.3.1.98). Catalysed by UDP-N-acetylmuramate dehydrogenase: IMCC12053_820. Alternatively: UDP-N-acetylmuramate + NADP+ <=> UDP-N-acetyl-3-(1-carboxyvinyl)-D-glucosamine + NADPH + H+ (R03192, EC 1.3.1.98). Catalysed by UDP-N-acetylmuramate dehydrogenase: IMCC12053_820.

UDP-Glc biosynthesis, Glc => UDP-Glc (module M00549, complete in this genome)
Step 1: alpha-D-Glucose => alpha-D-Glucose 6-phosphate. ATP + alpha-D-Glucose <=> ADP + alpha-D-Glucose 6-phosphate (R01786, EC 2.7.1.2). Catalysed by glucokinase: IMCC12053_657.
Step 2: alpha-D-Glucose 6-phosphate <=> D-Glucose 1-phosphate. D-Glucose 1-phosphate <=> alpha-D-Glucose 6-phosphate (R00959, EC 5.4.2.2). Catalysed by phosphoglucomutase: IMCC12053_1747.
Step 3: D-Glucose 1-phosphate <=> UDP-glucose. UTP + D-Glucose 1-phosphate <=> Diphosphate + UDP-glucose (R00289, EC 2.7.7.9). Catalysed by UTP--glucose-1-phosphate uridylyltransferase: IMCC12053_1826, IMCC12053_29.

GDP-Man biosynthesis, Fru-6P => GDP-Man (module M01000, complete in this genome)
Step 1: D-Fructose 6-phosphate <=> D-Mannose 6-phosphate. D-Mannose 6-phosphate <=> D-Fructose 6-phosphate (R00772, EC 5.3.1.8). Catalysed by mannose-1-phosphate guanylyltransferase / mannose-6-phosphate isomerase: IMCC12053_1047, IMCC12053_7.
Step 2: D-Mannose 6-phosphate <=> D-Mannose 1-phosphate (R01818, EC 5.4.2.8). Catalysed by phosphomannomutase: IMCC12053_1033, IMCC12053_5.
Step 3: D-Mannose 1-phosphate <=> GDP-mannose. GTP + D-Mannose 1-phosphate <=> Diphosphate + GDP-mannose (R00885, EC 2.7.7.13). Catalysed by mannose-1-phosphate guanylyltransferase / mannose-6-phosphate isomerase: IMCC12053_1047, IMCC12053_7.

UDP-GlcA/GalA biosynthesis, UDP-Glc => UDP-GlcA => UDP-GalA (module M00999, complete in this genome)
Step 1: UDP-glucose => UDP-glucuronate. UDP-glucose + H2O + 2 NAD+ <=> UDP-glucuronate + 2 NADH + 2 H+ (R00286, EC 1.1.1.22). Catalysed by UDPglucose 6-dehydrogenase: IMCC12053_367, IMCC12053_6.
Step 2: UDP-glucuronate <=> UDP-D-galacturonate (R01385, EC 5.1.3.6). Catalysed by UDP-glucuronate 4-epimerase: IMCC12053_368.

UDP-MurNAc biosynthesis, anhMurNAc => UDP-MurNAc (module M00996, partly present)
Step 1: 1,6-Anhydro-N-acetyl-beta-muramate => N-Acetylmuramic acid 6-phosphate. ATP + 1,6-Anhydro-N-acetyl-beta-muramate + H2O <=> ADP + N-Acetylmuramic acid 6-phosphate (R12755, EC 2.7.1.170). Catalysed by anhydro-N-acetylmuramic acid kinase: IMCC12053_2091.
Step 2: N-Acetylmuramic acid 6-phosphate => N-Acetylmuramate. Reaction R11785. No gene is listed for this step.
Step 3: N-Acetylmuramate => N-Acetylmuramic acid alpha-1-phosphate. N-Acetylmuramate + ATP <=> N-Acetylmuramic acid alpha-1-phosphate + ADP (R11024, EC 2.7.1.221). Catalysed by N-acetylmuramate 1-kinase: IMCC12053_1755.
Step 4: N-Acetylmuramic acid alpha-1-phosphate => UDP-N-acetylmuramate. N-Acetylmuramic acid alpha-1-phosphate + UTP <=> UDP-N-acetylmuramate + Diphosphate (R11025, EC 2.7.7.99). Catalysed by N-acetyl-alpha-D-muramate 1-phosphate uridylyltransferase: IMCC12053_1756.

Further reactions
- UDP-glucose <=> UDP-alpha-D-galactose (R00291, EC 5.1.3.2). Catalysed by UDP-glucose 4-epimerase: IMCC12053_1827, IMCC12053_28.
- N-Acetyl-D-glucosamine => N-Acetyl-alpha-D-glucosamine 1-phosphate. N-Acetyl-D-glucosamine + ATP <=> N-Acetyl-alpha-D-glucosamine 1-phosphate + ADP (R08968, EC 2.7.1.162, 2.7.1.-). Catalysed by N-acetylmuramate 1-kinase: IMCC12053_1755.
- Chitobiose => N-Acetyl-D-glucosamine. Chitobiose + H2O <=> 2 N-Acetyl-D-glucosamine (R00022, EC 3.2.1.52). Catalysed by beta-N-acetylhexosaminidase: IMCC12053_289.
- alpha-D-Glucose 6-phosphate <=> beta-D-Fructose 6-phosphate (R02740, EC 5.3.1.9). Catalysed by glucose-6-phosphate isomerase: IMCC12053_437.
- alpha-D-Glucose 6-phosphate <=> D-Fructose 6-phosphate (R13199, EC 5.3.1.9). Catalysed by glucose-6-phosphate isomerase: IMCC12053_437.
- D-Glucose 1-phosphate => dTDP-glucose. dTTP + D-Glucose 1-phosphate <=> Diphosphate + dTDP-glucose (R02328, EC 2.7.7.24). Catalysed by glucose-1-phosphate thymidylyltransferase: IMCC12053_1029.
- 1,4-beta-D-Xylan => D-Xylose. D-Xylose + 1,4-beta-D-Xylan <=> 1,4-beta-D-Xylan + H2O (R01433, EC 3.2.1.37). Catalysed by xylan 1,4-beta-xylosidase: IMCC12053_244.
- Arabinan => L-Arabinose. Arabinan + H2O <=> Arabinan + L-Arabinose (R01762, EC 3.2.1.55). Catalysed by alpha-L-arabinofuranosidase: IMCC12053_2309.
- D-Mannose => D-Mannose 6-phosphate. Protein N(pi)-phospho-L-histidine + D-Mannose <=> Protein histidine + D-Mannose 6-phosphate (R02630, EC 2.7.1.191). Catalysed by mannose PTS system EIIA component: IMCC12053_1511.
- D-Fructose => D-Fructose 6-phosphate. ATP + D-Fructose <=> ADP + D-Fructose 6-phosphate (R00760, EC 2.7.1.4). Catalysed by fructokinase: IMCC12053_997.

Modules complete in this genome
- UDP-Glc biosynthesis, Glc => UDP-Glc (M00549)
- UDP-GlcNAc biosynthesis, prokaryotes, Fru-6P => UDP-GlcNAc (M00909)
- UDP-MurNAc biosynthesis, Fru-6P => UDP-MurNAc (M00995)
- UDP-GlcA/GalA biosynthesis, UDP-Glc => UDP-GlcA => UDP-GalA (M00999)
- GDP-Man biosynthesis, Fru-6P => GDP-Man (M01000)
